MapMan bin: Cell division > plastid division > thylakoid organisation > thylakoid biogenesis factor (ANU10)
Species: Arabidopsis thaliana
Database: MapMan bin assignment (MapMan store resource 532)
Identifier: 13.5.3.7
Parent bin: Cell division > plastid division > thylakoid organisation

Genes assigned to this bin (1):
- AT1G28530 (deneddylase)
